Tricarboxylic acid cycle in Cellulomonas shaoxiangyii

Class: Carbohydrate metabolism. Proteins placed by automatic annotation (unreviewed entries).

Sub-pathway: succinyl-CoA from 2-oxoglutarate (dehydrogenase route)
Step 1 of 1: dihydrolipoyllysine-residue succinyltransferase (EC 2.3.1.61); oxoglutarate dehydrogenase (succinyl-transferring) (EC 1.2.4.2). Genes: E5225_12005 (A0A4V1CMU6)
  N(6)-[(R)-dihydrolipoyl]-L-lysyl-[protein] + succinyl-CoA = N(6)-[(R)-S(8)-succinyldihydrolipoyl]-L-lysyl-[protein] + CoA [RHEA:15213]
  N(6)-[(R)-lipoyl]-L-lysyl-[protein] + 2-oxoglutarate + H(+) = N(6)-[(R)-S(8)-succinyldihydrolipoyl]-L-lysyl-[protein] + CO2 [RHEA:12188]

Sub-pathway: succinate from succinyl-CoA (ligase route)
Step 1 of 1: succinate--CoA ligase (ADP-forming) (EC 6.2.1.5); succinate--CoA ligase (GDP-forming) (EC 6.2.1.4). Genes: sucC (E5225_04880, A0A4P7SFM7), sucD (E5225_04885, A0A4P7SGF2)
  succinate + ATP + CoA = succinyl-CoA + ADP + phosphate [RHEA:17661]
  GTP + succinate + CoA = succinyl-CoA + GDP + phosphate [RHEA:22120]

Sub-pathway: fumarate from succinate (eukaryal route)
Step 1 of 1: succinate dehydrogenase (EC 1.3.5.1). Genes: E5225_12970 (A0A4P7SNW5)
  a quinone + succinate = fumarate + a quinol [RHEA:40523]

Sub-pathway: (S)-malate from fumarate
Step 1 of 1: fumarate hydratase (EC 4.2.1.2). Genes: fumC (E5225_13205, A0A4P7SQT3)
  (S)-malate = fumarate + H2O [RHEA:12460]

Sub-pathway: oxaloacetate from (S)-malate (quinone route)
Step 1 of 1: malate dehydrogenase (quinone) (EC 1.1.5.4). Genes: mqo (E5225_08380, A0A4P7SLW9)
  (S)-malate + a quinone = a quinol + oxaloacetate [RHEA:46012]

Sub-pathway: isocitrate from oxaloacetate
Step 1 of 2: citrate synthase (unknown stereospecificity) (EC 2.3.3.16); citrate (Si)-synthase (EC 2.3.3.1). Genes: E5225_13065 (A0A4P7SMA4)
  oxaloacetate + acetyl-CoA + H2O = citrate + CoA + H(+) [RHEA:16845]
Step 2 of 2: aconitate hydratase (EC 4.2.1.3). Genes: E5225_09690 (A0A4P7SI94)
  citrate = D-threo-isocitrate [RHEA:10336]

Not placed at a step:
Other members. Genes: sdhD (E5225_12965, A0A4P7SJL4)
